Organism: Solanum lycopersicum
Source: LycoCyc Gramene table (computationally predicted pathway/genome database)

Reaction steps:
1. methylglyoxal + glutathione => (R)-S-lactoylglutathione (EC 4.4.1.5)
   enzyme: lactoylglutathione lyase, encoded by SGN-U570218, SGN-U582631, SGN-U589728, SGN-U578074, SGN-U572699, SGN-U590210, SGN-U575489, SGN-U563631, SGN-U595660, SGN-U571540, SGN-U573554, SGN-U579022, SGN-U578494, SGN-U573555
   enzyme: Lactoylglutathione lyase, encoded by SGN-U579895
2. (R)-S-lactoylglutathione + H2O => H+ + glutathione + (R)-lactate (EC 3.1.2.6)
   enzyme: hydroxyacylglutathione hydrolase, encoded by SGN-U568791, SGN-U594874, SGN-U586151, SGN-U586617, SGN-U586152
3. an electron-transfer quinone + (R)-lactate [in] => an electron-transfer quinol + pyruvate [in] (EC 1.1.5.12; location: inner membrane (sensu Gram-negative Bacteria))
   no enzyme is linked to this step in the database

Genes (20): SGN-U570218, SGN-U582631, SGN-U589728, SGN-U578074, SGN-U572699, SGN-U590210, SGN-U575489, SGN-U563631, SGN-U595660, SGN-U571540, SGN-U573554, SGN-U579022, SGN-U578494, SGN-U573555, SGN-U579895, SGN-U568791, SGN-U594874, SGN-U586151, SGN-U586617, SGN-U586152

Pathway name: methylglyoxal degradation I

Identifier: PWY-5386
Pathway class: Methylglyoxal Detoxification
Linked pathways: pyruvate -> acetyl-CoA biosynthesis (from pyruvate); methylglyoxal -> L-threonine degradation III (to methylglyoxal)
Evidence in the reference record: experimental

Summary (from the reference record of this pathway):
General Information: The glyoxalase system consists of two enzymes, lactoylglutathione lyase (glyoxalase I, EC 4.4.1.5) and hydroxyacylglutathione hydrolase (glyoxalase II, EC 3.1.2.6) that act coordinately to convert a variety of α-keto aldehydes into hydroxyacids in the presence of glutathione. Glyoxalase I, a Zn(II) or Ni(II) metalloprotein, is capable of forming (2-hydroxyacyl)-glutathione from a variety of α-ketoaldehydes in the presence of glutathione. These glutathione thiolesters are then hydrolyzed by glyoxalase II to form free hydroxyacids and simultaneously regenerate glutathione. The glyoxalase system has been found in all organisms studied to date; however, its exact role in the cell has still not been clearly defined. Although glyoxalase I and II can utilize a number of 2-oxoaldehydes, the primary physiological substrate of the glyoxalase system appears to be methylglyoxal (MG), a cytotoxic compound formed primarily as a byproduct of carbohydrate and lipid metabolism [PMID 2021650, 7213621, 8805566]. MG is both mutagenic and cytotoxic: it reacts with DNA to form modified guanylate residues and interstrand crosslinks; MG also reacts with proteins to form glycosylamine derivatives of arginine and lysine and hemithioacetals with cysteines. Therefore it has been postulated that one of the main roles of the glyoxalase system is the glutathione-based detoxification of MG.
